Protein export - Peribacillus muralis
KEGG pathway bmur03060
Organism: Peribacillus muralis (Prokaryotes > Bacteria > Bacilli > Peribacillus)
Projected from a reference pathway through KEGG orthologs, so not all of it need apply to this organism.
Class: Genetic Information Processing > Folding, sorting and degradation

Genes
- ABE28_000685: preprotein translocase subunit SecY [K03076]
- ABE28_000510: preprotein translocase subunit SecE [K03073]
- ABE28_022090: preprotein translocase subunit SecG [K03075]
- ABE28_016175: protein translocase subunit SecDF [K12257]
- ABE28_016200: preprotein translocase subunit YajC [K03210]
- ABE28_006720: OxaA precursor [K03217]
- ABE28_023795: OxaA precursor [K03217]
- ABE28_022385: preprotein translocase subunit SecA [K03070; EC 7.4.2.8]
- ABE28_022590: preprotein translocase subunit SecA [K03070; EC 7.4.2.8]
- ABE28_007825: signal recognition particle protein [K03106; EC 3.6.5.4]
- ffs (ABE28_000060): signal recognition particle sRNA large type [K01983]
- ABE28_007810: signal recognition particle-docking protein FtsY [K03110]
- tatA (ABE28_013355): preprotein translocase subunit SecA [K03116]
- tatA (ABE28_011225): preprotein translocase subunit SecA [K03116]
- ABE28_010370: preprotein translocase subunit TatA [K03116]
- ABE28_013350: twin arginine-targeting protein translocase TatC [K03118]
- ABE28_010375: twin arginine-targeting protein translocase TatC [K03118]
- ABE28_017490: signal peptidase I [K03100; EC 3.4.21.89]
- ABE28_004730: signal peptidase I [K03100; EC 3.4.21.89]
- ABE28_007860: signal peptidase I [K03100; EC 3.4.21.89]
- ABE28_005860: signal peptidase I [K03100; EC 3.4.21.89]
- ABE28_007595: signal peptidase II [K03101; EC 3.4.23.36]
